Glycerophospholipid metabolism in Ureibacillus thermosphaericus

Class: Membrane lipid metabolism. Proteins placed by automatic annotation (unreviewed entries).

Member: glycerol-3-phosphate dehydrogenase [NAD(P)(+)] (EC 1.1.1.94); glycerol-3-phosphate dehydrogenase (NAD(+)) (EC 1.1.1.8). Genes: gpsA (HNR36_000072, A0A840PSD6)
  sn-glycerol 3-phosphate + NAD(+) = dihydroxyacetone phosphate + NADH + H(+) [RHEA:11092]
  sn-glycerol 3-phosphate + NADP(+) = dihydroxyacetone phosphate + NADPH + H(+) [RHEA:11096]
Member: heptaprenylglyceryl phosphate synthase (EC 2.5.1.n9). Genes: pcrB (HNR36_001420, A0A840PUW0)
  sn-glycerol 1-phosphate + all-trans-heptaprenyl diphosphate = 3-heptaprenyl-sn-glycero-1-phosphate + diphosphate [RHEA:33495]
